Organism: Dehalogenimonas formicexedens. Proteins placed by automatic annotation (unreviewed entries).

Sub-pathway: thiamine phosphate from 4-amino-2-methyl-5-diphosphomethylpyrimidine and 4-methyl-5-(2-phosphoethyl)-thiazole
Step 1 of 1: thiamine phosphate synthase (EC 2.5.1.3). Genes: thiE (Dform_00538, A0A1P8F5Z4)
  4-methyl-5-(2-phosphooxyethyl)-thiazole + 4-amino-2-methyl-5-(diphosphooxymethyl)pyrimidine + H(+) = thiamine phosphate + diphosphate [RHEA:22328]
  2-[(2R,5Z)-2-carboxy-4-methylthiazol-5(2H)-ylidene]ethyl phosphate + 4-amino-2-methyl-5-(diphosphooxymethyl)pyrimidine + 2 H(+) = thiamine phosphate + CO2 + diphosphate [RHEA:47844]
  2-(2-carboxy-4-methylthiazol-5-yl)ethyl phosphate + 4-amino-2-methyl-5-(diphosphooxymethyl)pyrimidine + 2 H(+) = thiamine phosphate + CO2 + diphosphate [RHEA:47848]

Sub-pathway: thiamine diphosphate from thiamine phosphate
Step 1 of 1: thiamine-phosphate kinase (EC 2.7.4.16). Genes: thiL (Dform_01890, A0A1P8F9R3)
  thiamine phosphate + ATP = thiamine diphosphate + ADP [RHEA:15913]

Not placed at a step:
Member: phosphomethylpyrimidine synthase (EC 4.1.99.17). Genes: thiC (Dform_00982, A0A1P8F7B2)
  5-amino-1-(5-phospho-beta-D-ribosyl)imidazole + S-adenosyl-L-methionine = 4-amino-2-methyl-5-(phosphooxymethyl)pyrimidine + CO + 5'-deoxyadenosine + formate + L-methionine + 3 H(+) [RHEA:24840]

Pathway: thiamine diphosphate biosynthesis (cofactor biosynthesis) in Dehalogenimonas formicexedens.
